A KEGG organism pathway
Organism: Deinococcus taeanensis (Prokaryotes > Bacteria > Deinococcota > Deinococcus)
Genes are placed on KEGG's reference pathway by orthology. The organism may not use every step.

## Reaction sequence 1 (genes listed for only part of it)
Step 1: GTP => 2,5-Diamino-6-(5-phospho-D-ribosylamino)pyrimidin-4(3H)-one. GTP + 4 H2O <=> Formate + 2,5-Diamino-6-(5-phospho-D-ribosylamino)pyrimidin-4(3H)-one + 2 Orthophosphate (R00425, EC 3.5.4.25). Catalysed by 3,4-dihydroxy 2-butanone 4-phosphate synthase / GTP cyclohydrolase II: LAJ19_11125.
Step 2: 2,5-Diamino-6-(5-phospho-D-ribosylamino)pyrimidin-4(3H)-one => 5-Amino-6-(5'-phosphoribosylamino)uracil. 2,5-Diamino-6-(5-phospho-D-ribosylamino)pyrimidin-4(3H)-one + H2O <=> 5-Amino-6-(5'-phosphoribosylamino)uracil + Ammonia (R03459, EC 3.5.4.26). Catalysed by diaminohydroxyphosphoribosylaminopyrimidine deaminase / 5-amino-6-(5-phosphoribosylamino)uracil reductase: ribD (LAJ19_11135).
Step 3: 5-Amino-6-(5'-phosphoribosylamino)uracil => 5-Amino-6-(5'-phospho-D-ribitylamino)uracil. 5-Amino-6-(5'-phospho-D-ribitylamino)uracil + NADP+ <=> 5-Amino-6-(5'-phosphoribosylamino)uracil + NADPH + H+ (R03458, EC 1.1.1.193). Catalysed by diaminohydroxyphosphoribosylaminopyrimidine deaminase / 5-amino-6-(5-phosphoribosylamino)uracil reductase: ribD.
Step 4: 5-Amino-6-(5'-phospho-D-ribitylamino)uracil => 5-Amino-6-(1-D-ribitylamino)uracil. Reaction R07280. No gene is listed for this step.
Step 5: New starting compound: D-Ribulose 5-phosphate => L-3,4-Dihydroxybutan-2-one 4-phosphate. D-Ribulose 5-phosphate <=> L-3,4-Dihydroxybutan-2-one 4-phosphate + Formate (R07281, EC 4.1.99.12). Catalysed by 3,4-dihydroxy 2-butanone 4-phosphate synthase / GTP cyclohydrolase II: LAJ19_11125.
Step 6: 5-Amino-6-(1-D-ribitylamino)uracil + L-3,4-Dihydroxybutan-2-one 4-phosphate => 6,7-Dimethyl-8-(D-ribityl)lumazine. 5-Amino-6-(1-D-ribitylamino)uracil + L-3,4-Dihydroxybutan-2-one 4-phosphate <=> 6,7-Dimethyl-8-(D-ribityl)lumazine + 2 H2O + Orthophosphate (R04457, EC 2.5.1.78). Catalysed by 6,7-dimethyl-8-ribityllumazine synthase: ribH (LAJ19_11120).
Step 7: 6,7-Dimethyl-8-(D-ribityl)lumazine => Riboflavin. 2 6,7-Dimethyl-8-(D-ribityl)lumazine <=> Riboflavin + 5-Amino-6-(1-D-ribitylamino)uracil (R00066, EC 2.5.1.9). Catalysed by riboflavin synthase: LAJ19_11130.
Step 8: Riboflavin => FMN. ATP + Riboflavin <=> ADP + FMN (R00549, EC 2.7.1.26). Catalysed by riboflavin kinase / FMN adenylyltransferase: ribF (LAJ19_09280).
Step 9: FMN => FAD. ATP + FMN <=> Diphosphate + FAD (R00161, EC 2.7.7.2). Catalysed by riboflavin kinase / FMN adenylyltransferase: ribF.

## Further reactions
Dimethylallyl phosphate + Reduced FMN => Prenylated FMNH2. Dimethylallyl phosphate + Reduced FMN <=> Prenylated FMNH2 + Orthophosphate (R11225, EC 2.5.1.129). Catalysed by flavin prenyltransferase: LAJ19_12685.
Dimethylallyl diphosphate => Dimethylallyl phosphate. Dimethylallyl diphosphate + H2O <=> Dimethylallyl phosphate + Orthophosphate (R12896, EC 3.6.1.-). Catalysed by ADP-ribose diphosphatase: LAJ19_02030, LAJ19_09275.

The pathway described above: Riboflavin metabolism - Deinococcus taeanensis
KEGG pathway dtae00740
Class: Metabolism > Metabolism of cofactors and vitamins
